Complex: Predicted complex DIRAS1-DIRAS2-RAC1-RAP1GDS1 and others
Organism: Homo sapiens
Complex Portal accession: CPX-14396

Components:
1. UNC13B (Protein unc-13 homolog B, UniProt O14795)
2. DIRAS1 (GTP-binding protein Di-Ras1, UniProt O95057)
3. RAP1GDS1 (Rap1 GTPase-GDP dissociation stimulator 1, UniProt P52306)
4. RAC1 (Ras-related C3 botulinum toxin substrate 1, UniProt P63000)
5. SLC9A5 (Sodium/hydrogen exchanger 5, UniProt Q14940)
6. ZNF274 (Neurotrophin receptor-interacting factor homolog, UniProt Q96GC6)
7. DIRAS2 (GTP-binding protein Di-Ras2, UniProt Q96HU8)

hu.MAP: huMAP3_10215.1
Evidence: machine learning method evidence used in automatic assertion (ECO:0008004)